MapMan bin: Vesicle trafficking > anterograde trafficking > protein cargo receptor activities > P24 GPI-anchor protein cargo receptor complex
Species: Chenopodium quinoa
Database: MapMan bin assignment (MapMan store resource 546)
Identifier: 22.1.2.1
Parent bin: Vesicle trafficking > anterograde trafficking > protein cargo receptor activities
Child terms with annotated genes: Vesicle trafficking > anterograde trafficking > protein cargo receptor activities > P24 GPI-anchor protein cargo receptor complex > component p24-beta (12); Vesicle trafficking > anterograde trafficking > protein cargo receptor activities > P24 GPI-anchor protein cargo receptor complex > component p24-delta (7)

Vesicle trafficking > anterograde trafficking > protein cargo receptor activities > P24 GPI-anchor protein cargo receptor complex > component p24-beta (12):
aur62014997-ra, aur62017122-ra, aur62025816-ra, aur62029124-ra, aur62029534-ra, aur62032396-ra, aur62032398-ra, aur62034682-ra, aur62035875-ra, aur62036475-ra, aur62038284-ra, aur62042257-ra

Vesicle trafficking > anterograde trafficking > protein cargo receptor activities > P24 GPI-anchor protein cargo receptor complex > component p24-delta (7):
aur62005836-ra aur62014270-ra aur62023646-ra aur62024486-ra aur62026071-ra aur62032830-ra aur62042256-ra
